One subsystem of Path2Models BMID000000140710, a genome-scale metabolic model of Shigella boydii serotype 18 (strain CDC 3083-94 / BS512): 17 reactions and 21 genes.
The model assigns no subsystems; reactions are grouped by the KEGG pathway of their KEGG reaction, so a group may be only a fragment of its pathway. Arrows are two-way because the pipeline did not curate directions.

reaction | equation | compartment | EC | gene rule | PMID
L-tyrosine:2-oxoglutarate aminotransferase | 2-oxoglutarate + L-tyrosine zwitterion <-> 3-(4-hydroxyphenyl)pyruvate + L-glutamate | intracellular | 2.6.1.1, 2.6.1.5, 2.6.1.57, 2.6.1.9 | SbBS512_E2390 or SbBS512_E1211 or SbBS512_E4541 | -
L-Tyrosine:oxygen oxidoreductase (deaminating) | H(+) + H2O + dioxygen + L-tyrosine zwitterion <-> H(+) + NH4(+) + 3-(4-hydroxyphenyl)pyruvate + hydrogen peroxide | intracellular | 1.4.3.2 | SbBS512_E1211 or SbBS512_E2390 or SbBS512_E4541 | -
L-tyrosine:pyruvate aminotransferase | pyruvate + L-tyrosine zwitterion <-> 3-(4-hydroxyphenyl)pyruvate + L-alanine zwitterion | intracellular | 2.6.1.58 | SbBS512_E1211 or SbBS512_E2390 or SbBS512_E4541 | -
5-Carboxymethyl-2-hydroxymuconate delta2,delta4-2-oxo,delta3-isomerase | (3E)-5-oxopent-3-ene-1,2,5-tricarboxylate <-> 5-Carboxy-2-oxohept-3-enedioate | intracellular | 5.3.3.10 | SbBS512_E4887 | -
5-oxopent-3-ene-1,2,5-tricarboxylate carboxy-lyase | H(+) + 5-Carboxy-2-oxohept-3-enedioate <-> CO(2) + 2-oxohept-3-enedioate | intracellular | 4.1.1.68 | SbBS512_E4890 | -
R04134 | 2-oxohept-3-enedioate <-> 2-Oxohept-3-enedioate | intracellular | 5.3.3.- | SbBS512_E4890 | -
R04895 | 2-oxohept-3-enedioate + H2O <-> 4-hydroxy-2-ketopimelate | intracellular | 4.2.1.- | - | -
4-hydroxy-2-oxo-heptandioate succinate semialdehyde-lyase (pyruvate-forming) | 4-oxobutanoate + pyruvate <-> 4-hydroxy-2-ketopimelate | intracellular | 4.1.2.-, 4.1.2.n4 | SbBS512_E4885 or MetaCyc_GI0O_4877_MONOMER | -
5-carboxymethyl-2-hydroxymuconic-semialdehyde:NADP+ oxidoreductase | H(+) + H(+) + (3E)-5-oxopent-3-ene-1,2,5-tricarboxylate + NADPH <-> 5-Carboxymethyl-2-hydroxymuconic semialdehyde + H2O + NADP(+) | intracellular | 1.1.1.312, 1.2.1.45 | SbBS512_E4889 | -
3,4-Dihydroxyphenylacetate:oxygen 2,3-oxidoreductase (decyclizing) | H(+) + 5-Carboxymethyl-2-hydroxymuconic semialdehyde <-> dioxygen + (3,4-dihydroxyphenyl)acetate | intracellular | 1.13.11.15 | SbBS512_E4888 or MetaCyc_GI0O_4880_MONOMER | -
4-hydroxyphenylacetate,NADH:oxygen oxidoreductase (3-hydroxylating) | H2O + (3,4-dihydroxyphenyl)acetate + NAD(+) <-> H(+) + NADH(2-) + dioxygen + 4-hydroxyphenylacetate | intracellular | 1.14.14.9 | SbBS512_E4881 or SbBS512_E4882 | -
3,4-dihydroxyphenylethyleneglycol:NAD+ oxidoreductase | 3,4-dihydroxyphenylethyleneglycol + NAD(+) <-> H(+) + NADH(2-) + 3,4-dihydroxymandelaldehyde | intracellular | 1.1.1.1 | SbBS512_E0271 or SbBS512_E1406 or SbBS512_E4004 or MetaCyc_GI0O_3438_MONOMER or MetaCyc_GI0O_268_MONOMER or MetaCyc_GI0O_1406_MONOMER or MetaCyc_GI0O_4005_MONOMER | -
3-Hydroxyphenylacetate,NADH:oxygen oxidoreductase (3-hydroxylating) | H2O + (3,4-dihydroxyphenyl)acetate + NAD(+) <-> H(+) + NADH(2-) + 3-hydroxyphenylacetate + dioxygen | intracellular | 1.14.14.9 | SbBS512_E4881 or SbBS512_E4882 | -
5-carboxymethyl-2-hydroxymuconic-semialdehyde:NAD+ oxidoreductase | 2 H(+) + NADH(2-) + (3E)-5-oxopent-3-ene-1,2,5-tricarboxylate <-> 5-Carboxymethyl-2-hydroxymuconic semialdehyde + H2O + NAD(+) | intracellular | 1.1.1.312, 1.2.1.45, 1.2.1.60 | SbBS512_E4889 or MetaCyc_GI0O_4881_MONOMER | -
4-Hydroxyphenylethanol:NAD+ oxidoreductase | H(+) + NADH(2-) + (4-hydroxyphenyl)acetaldehyde <-> 2-(4-hydroxyphenyl)ethanol + NAD(+) | intracellular | 1.1.1.1, 1.1.1.90 | MetaCyc_GI0O_3438_MONOMER or MetaCyc_GI0O_268_MONOMER or MetaCyc_GI0O_1406_MONOMER or MetaCyc_GI0O_4005_MONOMER | -
Succinate-semialdehyde:NAD+ oxidoreductase | 2 H(+) + NADH(2-) + succinate(2-) <-> 4-oxobutanoate + H2O + NAD(+) | intracellular | 1.2.1.16, 1.2.1.24 | - | -
Succinate-semialdehyde:NADP+ oxidoreductase | 2 H(+) + succinate(2-) + NADPH <-> 4-oxobutanoate + H2O + NADP(+) | intracellular | 1.2.1.16, 1.2.1.79 | MetaCyc_GI0O_1685_MONOMER | -

Subsystem: Tyrosine metabolism